A KEGG organism pathway
Organism: Pseudomonas lundensis (Prokaryotes > Bacteria > other Gammaproteobacteria > Pseudomonas)
Derived from the reference map by orthology, which does not show that the pathway is active here.

Reaction sequence 1 (genes listed for only part of it):
Step 1: 5-Phospho-alpha-D-ribose 1-diphosphate <=> 1-(5-Phospho-D-ribosyl)-ATP. 1-(5-Phospho-D-ribosyl)-ATP + Diphosphate <=> ATP + 5-Phospho-alpha-D-ribose 1-diphosphate (R01071, EC 2.4.2.17). Catalysed by ATP phosphoribosyltransferase: AA042_14785; ATP phosphoribosyltransferase regulatory subunit: AA042_12680.
Step 2: 1-(5-Phospho-D-ribosyl)-ATP => Phosphoribosyl-AMP. 1-(5-Phospho-D-ribosyl)-ATP + H2O <=> Phosphoribosyl-AMP + Diphosphate (R04035, EC 3.6.1.31). Catalysed by phosphoribosyl-ATP pyrophosphohydrolase: AA042_11875.
Step 3: Phosphoribosyl-AMP => 5-(5-Phospho-D-ribosylaminoformimino)-1-(5-phosphoribosyl)-imidazole-4-carboxamide. Phosphoribosyl-AMP + H2O <=> 5-(5-Phospho-D-ribosylaminoformimino)-1-(5-phosphoribosyl)-imidazole-4-carboxamide (R04037, EC 3.5.4.19). Catalysed by phosphoribosyl-AMP cyclohydrolase: hisI (AA042_11880).
Step 4: 5-(5-Phospho-D-ribosylaminoformimino)-1-(5-phosphoribosyl)-imidazole-4-carboxamide <=> N-(5'-Phospho-D-1'-ribulosylformimino)-5-amino-1-(5''-phospho-D-ribosyl)-4-imidazolecarboxamide (R04640, EC 5.3.1.16). Catalysed by phosphoribosylformimino-5-aminoimidazole carboxamide ribotide isomerase: AA042_11555.
Step 5: N-(5'-Phospho-D-1'-ribulosylformimino)-5-amino-1-(5''-phospho-D-ribosyl)-4-imidazolecarboxamide => D-erythro-1-(Imidazol-4-yl)glycerol 3-phosphate. N-(5'-Phospho-D-1'-ribulosylformimino)-5-amino-1-(5''-phospho-D-ribosyl)-4-imidazolecarboxamide + L-Glutamine <=> D-erythro-1-(Imidazol-4-yl)glycerol 3-phosphate + 1-(5'-Phosphoribosyl)-5-amino-4-imidazolecarboxamide + L-Glutamate (R04558, EC 4.3.2.10). Catalysed by imidazole glycerol-phosphate synthase subunit HisF: AA042_11560; imidazole glycerol-phosphate synthase subunit HisH: AA042_11545.
Step 6: D-erythro-1-(Imidazol-4-yl)glycerol 3-phosphate => 3-(Imidazol-4-yl)-2-oxopropyl phosphate. D-erythro-1-(Imidazol-4-yl)glycerol 3-phosphate <=> 3-(Imidazol-4-yl)-2-oxopropyl phosphate + H2O (R03457, EC 4.2.1.19). Catalysed by imidazoleglycerol-phosphate dehydratase: AA042_11540.
Step 7: 3-(Imidazol-4-yl)-2-oxopropyl phosphate <=> L-Histidinol phosphate. L-Histidinol phosphate + 2-Oxoglutarate <=> 3-(Imidazol-4-yl)-2-oxopropyl phosphate + L-Glutamate (R03243, EC 2.6.1.9). Catalysed by histidinol-phosphate aminotransferase: AA042_14795, AA042_01920.
Step 8: L-Histidinol phosphate => L-Histidinol. Reaction R03013. No gene is listed for this step.
Step 9: L-Histidinol => L-Histidinal. L-Histidinol + NAD+ <=> L-Histidinal + NADH + H+ (R03012, EC 1.1.1.23). Catalysed by histidinol dehydrogenase: AA042_14790.
Step 10: L-Histidinal => L-Histidine. L-Histidinal + H2O + NAD+ <=> L-Histidine + NADH + H+ (R01163, EC 1.1.1.23). Catalysed by histidinol dehydrogenase: AA042_14790.

Reaction sequence 2 (genes listed for only part of it):
Step 1: L-Histidine => Urocanate. L-Histidine <=> Urocanate + Ammonia (R01168, EC 4.3.1.3). Catalysed by histidine ammonia-lyase: AA042_11790, AA042_12175.
Step 2: Urocanate => 4-Imidazolone-5-propanoate. 4-Imidazolone-5-propanoate <=> Urocanate + H2O (R02914, EC 4.2.1.49). Catalysed by urocanate hydratase: AA042_00340, AA042_11785.
Step 3: 4-Imidazolone-5-propanoate => N-Formimino-L-glutamate. 4-Imidazolone-5-propanoate + H2O <=> N-Formimino-L-glutamate (R02288, EC 3.5.2.7). Catalysed by imidazolonepropionase: AA042_11800.
Step 4: N-Formimino-L-glutamate => N-Formyl-L-glutamate. Reaction R02286. No gene is listed for this step.
Step 5: N-Formyl-L-glutamate => L-Glutamate. N-Formyl-L-glutamate + H2O <=> Formate + L-Glutamate (R00525, EC 3.5.1.68). Catalysed by N-formylglutamate deformylase: AA042_11805.
* Alternative to steps 4-5: N-Formimino-L-glutamate => L-Glutamate. N-Formimino-L-glutamate + H2O <=> L-Glutamate + Formamide (R02285, EC 3.5.3.8). Catalysed by formiminoglutamase: AA042_11465.

The pathway described above: Histidine metabolism - Pseudomonas lundensis
KEGG pathway plq00340
Class: Metabolism > Amino acid metabolism

Modules complete in this genome:
* Histidine biosynthesis, PRPP => histidine (M00026)
* Histidine degradation, histidine => N-formiminoglutamate => glutamate (M00045)
